# Photosynthesis > photophosphorylation > photosystem II > repair and reassembly cycle > protease (FtsH1/5)

Organism: Dioscorea dumetorum
Source: MapMan bin assignment (PLAZA 5.0)

Genes assigned to this bin (1):
- DDU689G0501

Identifier: 1.1.1.4.1
Parent bin: Photosynthesis > photophosphorylation > photosystem II > repair and reassembly cycle
